AMP biosynthesis via de novo pathway in Alcanivorax borkumensis SK2

Class: Purine metabolism. Proteins placed by automatic annotation (unreviewed entries).

Sub-pathway: AMP from IMP
Step 2 of 2: adenylosuccinate lyase (EC 4.3.2.2). Genes: purB (ABO_1273, Q0VQ27)
  (2S)-2-[5-amino-1-(5-phospho-beta-D-ribosyl)imidazole-4-carboxamido]succinate = 5-amino-1-(5-phospho-beta-D-ribosyl)imidazole-4-carboxamide + fumarate [RHEA:23920]
  N(6)-(1,2-dicarboxyethyl)-AMP = fumarate + AMP [RHEA:16853]
